Organism: Modicisalibacter muralis. Proteins placed by automatic annotation (unreviewed entries).

Member: mannonate dehydratase (EC 4.2.1.8). Genes: uxuA (SAMN05661010_03230, A0A1G9Q7N4)
  D-mannonate = 2-dehydro-3-deoxy-D-gluconate + H2O [RHEA:20097]

Pathway: pentose and glucuronate interconversion (carbohydrate metabolism) in Modicisalibacter muralis.
